RNA processing > RNA 3'-end processing > mRNA polyadenylation > Cleavage Factor I (CF-Im) complex > component CPFS5/CFIm25
Medicago truncatula, MapMan bin assignment (PLAZA 5.0)

Identifier: 16.3.1.4.1
Parent bin: RNA processing > RNA 3'-end processing > mRNA polyadenylation > Cleavage Factor I (CF-Im) complex

Genes assigned to this bin (2):
- Medtr1g100673
- Medtr2g040570
